Heme O biosynthesis in Legionella israelensis

Class: Porphyrin-containing compound metabolism. Proteins placed by automatic annotation (unreviewed entries).

Sub-pathway: heme O from protoheme
Step 1 of 1: heme o synthase (EC 2.5.1.141). Genes: cyoE (Lisr_2305, A0A0W0V4A1)
  heme b + (2E,6E)-farnesyl diphosphate + H2O = Fe(II)-heme o + diphosphate [RHEA:28070]
